MapMan bin: Carbohydrate metabolism > nucleotide sugar biosynthesis > UDP-L-arabinose biosynthesis
Species: Secale cereale
Database: MapMan bin assignment (PLAZA 5.0)
Identifier: 3.13.7
Parent bin: Carbohydrate metabolism > nucleotide sugar biosynthesis
Child terms with annotated genes: Carbohydrate metabolism > nucleotide sugar biosynthesis > UDP-L-arabinose biosynthesis > UDP-D-xylose 4-epimerase (5); Carbohydrate metabolism > nucleotide sugar biosynthesis > UDP-L-arabinose biosynthesis > salvage biosynthesis (2); Carbohydrate metabolism > nucleotide sugar biosynthesis > UDP-L-arabinose biosynthesis > UDP-L-arabinose mutase (4)

Carbohydrate metabolism > nucleotide sugar biosynthesis > UDP-L-arabinose biosynthesis > UDP-D-xylose 4-epimerase (5):
GWHGASIY008708, GWHGASIY010802, GWHGASIY027116, GWHGASIY039466, GWHGASIY042664

Carbohydrate metabolism > nucleotide sugar biosynthesis > UDP-L-arabinose biosynthesis > salvage biosynthesis (2):
- GWHGASIY031062
- GWHGASIY040843

Carbohydrate metabolism > nucleotide sugar biosynthesis > UDP-L-arabinose biosynthesis > UDP-L-arabinose mutase (4):
GWHGASIY019685, GWHGASIY011293, GWHGASIY007396, GWHGASIY016045
